L-homocysteine biosynthesis in Virgisporangium ochraceum

Class: Amino-acid biosynthesis. Proteins placed by automatic annotation (unreviewed entries).

Sub-pathway: L-homocysteine from S-adenosyl-L-homocysteine
Step 1 of 1: adenosylhomocysteinase (EC 3.13.2.1). Genes: ahcY_1 (Voc01_042940, A0A8J3ZSG5), ahcY_3 (Voc01_060700, A0A8J3ZZN5), ahcY_2 (Voc01_055790, A0A8J4EG11)
  S-adenosyl-L-homocysteine + H2O = L-homocysteine + adenosine [RHEA:21708]
